Organism: Mycobacteroides abscessus ATCC 19977. Proteins placed by automatic annotation (unreviewed entries).

Member: tRNA-guanosine(34) preQ1 transglycosylase (EC 2.4.2.29). Genes: tgt (MAB_0275, B1MFH5)
  7-aminomethyl-7-carbaguanine + guanosine(34) in tRNA = 7-aminomethyl-7-carbaguanosine(34) in tRNA + guanine [RHEA:24104]

Pathway: tRNA-queuosine biosynthesis (trna modification) in Mycobacteroides abscessus ATCC 19977.
